Carbohydrate-active enzymes of one genome, by CAZy family (locus or protein name [GenBank protein]).
GlycosylTransferases (GT) in 10 proteins

GT4 (1): Moumou_00462 [AGC01996.1]
GT8 (1): Moumou_00188 [AGC01732.1]
GT25 (1): Moumou_00253 [AGC01797.1]
GT25+GT10 (1): Moumou_00703 [AGC02224.1]
GT32 (2): Moumou_00448 [AGC01984.1]; Moumou_00449 [AGC01985.1]
GTnc (3): Moumou_00219 (fragment) [AGC01763.1]; Moumou_00218 (fragment) [AGC01762.1]; Moumou_00179 [AGC01723.1]

The entry described above is Acanthamoeba polyphaga moumouvirus M10A.